Organism: Arabidopsis thaliana
Source: MapMan bin assignment (PLAZA 5.0)

Genes assigned to this bin (1):
- LNO1 (Nuclear pore complex protein)

MapMan bin: Protein translocation > nucleus > nucleocytoplasmic transport > nuclear pore complex (NPC) > cytoplasmic filaments > nucleoporin (NUP214)
Identifier: 23.5.1.1.7.1
Parent bin: Protein translocation > nucleus > nucleocytoplasmic transport > nuclear pore complex (NPC) > cytoplasmic filaments
